MapMan bin: Solute transport > channels > MIP family > plasma membrane intrinsic protein (PIP)
Species: Cucumis sativus
Database: MapMan bin assignment (MapMan store resource 536)
Identifier: 24.3.1.2
Parent bin: Solute transport > channels > MIP family

Genes assigned to this bin (13):
- csav3_3g035770
- csav3_6g036400
- csav3_5g036290
- csav3_5g008940
- csav3_7g001080
- csav3_6g039500
- csav3_6g039520
- csav3_6g013910
- csav3_6g039540
- csav3_5g008960
- csav3_6g039530
- csav3_5g008950
- csav3_6g039550
